Calvin cycle in Sagittula marina

Class: Carbohydrate biosynthesis. Proteins placed by automatic annotation (unreviewed entries).

Member: fructose-bisphosphate aldolase (EC 4.1.2.13). Genes: GGQ68_003518 (A0A7W6DQP0)
  beta-D-fructose 1,6-bisphosphate = D-glyceraldehyde 3-phosphate + dihydroxyacetone phosphate [RHEA:14729]
